EMBL GEMs Cellulomonas flavigena DSM 20109: Transport
Organism: Cellulomonas flavigena DSM 20109
63 reactions and 56 genes.
The model file names no subsystems; reactions are grouped by the subsystem or pathway that their identifiers have in BiGG, VMH, KEGG or MetaCyc, so a group may be only a fragment of its pathway.

1. 5 Methylthio D ribose transport inout via proton symport
   5-Methylthio-D-ribose [extracellular space] + H+ [extracellular space] <-> 5-Methylthio-D-ribose [cytosol] + H+ [cytosol]

2. L arabinitol transport via passive diffusion
   L Arabinitol [extracellular space] <-> L Arabinitol [cytosol]

3. ACYSBMNt
   Acetyl-cystine-bimane [cytosol] <-> Acetyl-cystine-bimane [extracellular space]

4. Arbutin transport via PEPPyr PTS
   Phosphoenolpyruvate [cytosol] + Arbutin [extracellular space] -> Arbutin 6-phosphate [cytosol] + Pyruvate [cytosol]

5. L asparagine reversible transport via proton symport
   L-Asparagine [extracellular space] + H+ [extracellular space] <-> L-Asparagine [cytosol] + H+ [cytosol]

6. Beta Alanine transport in via proton symport
   Beta-Alanine [extracellular space] + H+ [extracellular space] -> Beta-Alanine [cytosol] + H+ [cytosol]
   Genes: WP_052302749.1

7. BMNt
   Bimane [cytosol] <-> Bimane [extracellular space]

8. Calcium efflux  via ABC system, EC 3.6.3, 3.6.3.8
   ATP [cytosol] + Calcium [cytosol] + H2O [cytosol] -> ADP [cytosol] + H+ [cytosol] + Phosphate [cytosol] + Calcium [extracellular space]
   Genes: WP_013117646.1

9. Cadmium transport out via ABC system, EC 3.6.3.46
   ATP [cytosol] + Cadmium [cytosol] + H2O [cytosol] -> ADP [cytosol] + H+ [cytosol] + Phosphate [cytosol] + Cadmium [extracellular space]
   Genes: WP_013115967.1

10. Cadminum transport out via antiport
   Cadmium [cytosol] + H+ [extracellular space] + Potassium [extracellular space] -> H+ [cytosol] + Potassium [cytosol] + Cadmium [extracellular space]
   Genes: WP_013115675.1

11. Cobalt (Co+2) transport via diffusion (extracellular to cytoplasm)
   Co2+ [cytosol] <-> Co2+ [extracellular space]

12. D-alanine transport via proton symport
   D-Alanine [extracellular space] + H+ [extracellular space] <-> D-Alanine [cytosol] + H+ [cytosol]
   Genes: WP_013116436.1

13. Dextrin transport in via proton symport
   H+ [extracellular space] + Dextrin [extracellular space] -> H+ [cytosol] + Dextrin [cytosol]

14. Dihydroxyacetone transport via facilitated diffusion
   Dihydroxyacetone [extracellular space] <-> Dihydroxyacetone [cytosol]

15. Iron (II) transport via ABC system
   ATP [cytosol] + H2O [cytosol] + Fe2+ [extracellular space] -> ADP [cytosol] + Fe2+ [cytosol] + H+ [cytosol] + Phosphate [cytosol]
   Genes: WP_013117795.1 and WP_013118789.1

16. Iron (III) transport via ABC system, EC 3.6.3.30
   ATP [cytosol] + H2O [cytosol] + Fe3+ [extracellular space] -> ADP [cytosol] + Fe3+ [cytosol] + H+ [cytosol] + Phosphate [cytosol]
   Genes: WP_013117795.1 and WP_013118789.1

17. Folate transport via proton simport
   H+ [extracellular space] + Folate [extracellular space] <-> H+ [cytosol] + Folate [cytosol]

18. D-fructose transport in via proton symport (periplasm)
   D-Fructose [periplasm] + H+ [periplasm] -> D-Fructose [cytosol] + H+ [cytosol]
   Genes: WP_081449788.1

19. D-glucose transport via ABC system, EC 3.6.3.17
   ATP [cytosol] + H2O [cytosol] + D-Glucose [extracellular space] -> ADP [cytosol] + D-Glucose [cytosol] + H+ [cytosol] + Phosphate [cytosol]
   Genes: WP_013116202.1 and WP_013116203.1 and WP_013116204.1

20. D gluconate transport via proton symport
   H+ [extracellular space] + D Gluconate [extracellular space] -> H+ [cytosol] + D Gluconate [cytosol]
   Genes: WP_013116029.1

21. D-gluconate transport via proton symport, reversible
   D-Gluconate [extracellular space] + H+ [extracellular space] <-> D-Gluconate [cytosol] + H+ [cytosol]
   Genes: WP_013116029.1

22. L-glutamine transport via ABC system, EC 3.6.3.21
   ATP [cytosol] + H2O [cytosol] + L-Glutamine [extracellular space] -> ADP [cytosol] + L-Glutamine [cytosol] + H+ [cytosol] + Phosphate [cytosol]
   Genes: WP_013116780.1 and WP_013116781.1 and WP_013116783.1 and WP_013118276.1

23. L-glutamate transport via ABC system, EC 3.6.3.21
   ATP [cytosol] + H2O [cytosol] + L-Glutamate [extracellular space] -> ADP [cytosol] + L-Glutamate [cytosol] + H+ [cytosol] + Phosphate [cytosol]
   Genes: WP_013116632.1 and WP_013116633.1

24. Glucan transport via ATP transporter
   ATP [cytosol] + H2O [cytosol] + Beta-1,3/1,4-glucan (Barley, n=6, Glc beta1->3,4 Glc) [extracellular space] -> ADP [cytosol] + H+ [cytosol] + Phosphate [cytosol] + Beta-1,3/1,4-glucan (Barley, n=6, Glc beta1->3,4 Glc) [cytosol]

25. Glucan transport via ATP transporter
   ATP [cytosol] + H2O [cytosol] + Beta-1,3/1,4-glucan (Barley, n=4, Glc beta1->3,4 Glc) [extracellular space] -> ADP [cytosol] + H+ [cytosol] + Phosphate [cytosol] + Beta-1,3/1,4-glucan (Barley, n=4, Glc beta1->3,4 Glc) [cytosol]

26. Sn-Glycerol 3-phosphate transport via ABC system, EC 3.6.3.20
   ATP [cytosol] + H2O [cytosol] + Glycerol 3-phosphate [extracellular space] -> ADP [cytosol] + Glycerol 3-phosphate [cytosol] + H+ [cytosol] + Phosphate [cytosol]
   Genes: WP_013115920.1 and WP_013116365.1 and WP_013116366.1 and WP_052302755.1

27. Glycerol transport via uniport (facilitated diffusion)
   Glycerol [extracellular space] -> Glycerol [cytosol]
   Genes: WP_013115805.1

28. Hexadecanoate transport via proton symport
   H+ [periplasm] + Hexadecanoate (n-C16:0) [periplasm] -> H+ [cytosol] + Hexadecanoate (n-C16:0) [cytosol]
   Genes: WP_013115996.1

29. Mercury transport
   Hg2+ [extracellular space] <-> Hg2+ [cytosol]
   Genes: WP_013115966.1

30. Hydroquinone transport inout via proton symport
   H+ [extracellular space] + Hydroquinone [extracellular space] <-> H+ [cytosol] + Hydroquinone [cytosol]

31. Inositol transport in via proton symport
   H+ [extracellular space] + Myo-Inositol [extracellular space] <-> H+ [cytosol] + Myo-Inositol [cytosol]

32. Lactose transport via PEP:Pyr PTS
   Phosphoenolpyruvate [cytosol] + Lactose [extracellular space] -> Pyruvate [cytosol] + Lactose-6-phosphate [cytosol]

33. Laminoribiose transport via ABC-transporter
   ATP [cytosol] + H2O [cytosol] + Laminaribiose [extracellular space] -> ADP [cytosol] + H+ [cytosol] + Phosphate [cytosol] + Laminaribiose [cytosol]

34. L lysine transport out via proton antiport reversible
   L-Lysine [cytosol] + H+ [extracellular space] -> H+ [cytosol] + L-Lysine [extracellular space]
   Genes: WP_013115678.1

35. Maltose transport via ABC system, EC 3.6.3.19
   ATP [cytosol] + H2O [cytosol] + Maltose [extracellular space] -> ADP [cytosol] + H+ [cytosol] + Maltose [cytosol] + Phosphate [cytosol]
   Genes: WP_013116202.1 and WP_013116203.1 and WP_013116204.1

36. MALTHPabc
   ATP [cytosol] + H2O [cytosol] + Maltoheptaose [extracellular space] -> ADP [cytosol] + H+ [cytosol] + Maltoheptaose [cytosol] + Phosphate [cytosol]
   Genes: WP_013116202.1 and WP_013116203.1 and WP_013116204.1

37. L-methionine transport via ABC system
   ATP [cytosol] + H2O [cytosol] + L-Methionine [extracellular space] -> ADP [cytosol] + H+ [cytosol] + L-Methionine [cytosol] + Phosphate [cytosol]
   Genes: WP_013118373.1 and WP_013118374.1 and WP_013118375.1

38. Magnesium transport in/out via permease (no H+)
   Magnesium [extracellular space] -> Magnesium [cytosol]
   Genes: WP_013117704.1

39. Manganese transport in via proton symport
   H+ [extracellular space] + Mn2+ [extracellular space] -> H+ [cytosol] + Mn2+ [cytosol]
   Genes: WP_013115477.1

40. Methanesulfonate transport via ABC system
   ATP [cytosol] + H2O [cytosol] + Methanesulfonate [extracellular space] -> ADP [cytosol] + H+ [cytosol] + Methanesulfonate [cytosol] + Phosphate [cytosol]
   Genes: WP_013116614.1 and WP_013116615.1 and WP_013118012.1

41. Sodium proton antiporter (H:NA is 2)
   Sodium [cytosol] + 2 H+ [extracellular space] -> 2 H+ [cytosol] + Sodium [extracellular space]
   Genes: WP_043600680.1

42. Nickel transport via ABC system, EC 3.6.3.24
   ATP [cytosol] + H2O [cytosol] + Nickel [extracellular space] -> ADP [cytosol] + H+ [cytosol] + Nickel [cytosol] + Phosphate [cytosol]

43. Nitrite transport in via proton symport, reversible
   H+ [extracellular space] + Nitrite [extracellular space] <-> H+ [cytosol] + Nitrite [cytosol]
   Genes: WP_013116681.1

44. O-antigen unit (O5) translocase
   H+ [periplasm] + Undecaprenyl diphosphate galactose-rhamnose-mannose-abequose-acetyl [cytosol] -> H+ [cytosol] + Undecaprenyl diphosphate galactose-rhamnose-mannose-abequose-acetyl [periplasm]

45. O-antigen unit (O5) translocase
   Undecaprenyl diphosphate galactose-rhamnose-mannose-abequose-acetyl [periplasm] -> Undecaprenyl diphosphate galactose-rhamnose-mannose-abequose-acetyl [extracellular space]

46. Phosphate transport via ABC system, EC 3.6.3.27
   ATP [cytosol] + H2O [cytosol] + Phosphate [extracellular space] -> ADP [cytosol] + H+ [cytosol] + 2 Phosphate [cytosol]
   Genes: WP_013115907.1

47. Raffinose transport in via proton symport
   H+ [extracellular space] + Raffinose [extracellular space] -> H+ [cytosol] + Raffinose [cytosol]

48. D-ribose transport via ABC system, EC 3.6.3.17
   ATP [cytosol] + H2O [cytosol] + D-Ribose [extracellular space] -> ADP [cytosol] + H+ [cytosol] + Phosphate [cytosol] + D-Ribose [cytosol]
   Genes: (WP_013116202.1 and WP_013116203.1 and WP_013116204.1) or (WP_013118252.1 and WP_013118253.1 and WP_013118254.1 and WP_013118255.1)

49. L-serine transport via ABC system (periplasm)
   ATP [cytosol] + H2O [cytosol] + L-Serine [periplasm] -> ADP [cytosol] + H+ [cytosol] + Phosphate [cytosol] + L-Serine [cytosol]
   Genes: WP_013117202.1 and WP_013117203.1 and WP_013117204.1 and WP_043598975.1 and WP_081449680.1

50. Sulfate transport in via proton symport
   H+ [extracellular space] + Sulfate [extracellular space] -> H+ [cytosol] + Sulfate [cytosol]
   Genes: WP_013115720.1 or WP_013117271.1

51. Sucrose transport via PEP:Pyr PTS
   Phosphoenolpyruvate [cytosol] + Sucrose [extracellular space] -> Pyruvate [cytosol] + Sucrose 6-phosphate [cytosol]

52. Thymine transport inout via proton symport
   H+ [extracellular space] + Thymine [extracellular space] <-> H+ [cytosol] + Thymine [cytosol]

53. Trehalose  transport via ABC system
   ATP [cytosol] + H2O [cytosol] + Trehalose [extracellular space] -> ADP [cytosol] + H+ [cytosol] + Phosphate [cytosol] + Trehalose [cytosol]
   Genes: WP_013116202.1 and WP_013116203.1 and WP_013116204.1

54. Uracil transport in via proton symport
   H+ [extracellular space] + Uracil [extracellular space] -> H+ [cytosol] + Uracil [cytosol]
   Genes: WP_013118363.1

55. Xylotriose ABC transport
   ATP [cytosol] + H2O [cytosol] + Xylotriose [extracellular space] -> ADP [cytosol] + H+ [cytosol] + Phosphate [cytosol] + Xylotriose [cytosol]

56. D-xylose transport via ABC system
   ATP [cytosol] + H2O [cytosol] + D-Xylose [extracellular space] -> ADP [cytosol] + H+ [cytosol] + Phosphate [cytosol] + D-Xylose [cytosol]
   Genes: (WP_013116202.1 and WP_013116203.1 and WP_013116204.1) or (WP_013117734.1 and WP_013117740.1 and WP_013117741.1)

57. Oligo-xylan ABC transport
   ATP [cytosol] + H2O [cytosol] + Xylan (4 backbone units, 1 glcur side chain) [extracellular space] -> ADP [cytosol] + H+ [cytosol] + Phosphate [cytosol] + Xylan (4 backbone units, 1 glcur side chain) [cytosol]

58. Xylobiose ABC transport
   ATP [cytosol] + H2O [cytosol] + Xylobiose [extracellular space] -> ADP [cytosol] + H+ [cytosol] + Phosphate [cytosol] + Xylobiose [cytosol]

59. Zinc transport out via antiport
   Zinc [cytosol] + H+ [extracellular space] + Potassium [extracellular space] -> H+ [cytosol] + Potassium [cytosol] + Zinc [extracellular space]
   Genes: WP_013115675.1

60. Copper transport via ABC system, EC 3.6.3.4
   ATP [cytosol] + H2O [cytosol] + Cu2+ [extracellular space] -> ADP [cytosol] + Cu2+ [cytosol] + H+ [cytosol] + Phosphate [cytosol]
   Genes: WP_081449801.1

61. Copper export via ATPase, EC 3.6.3.4
   ATP [cytosol] + Cu2+ [cytosol] + H2O [cytosol] -> ADP [cytosol] + H+ [cytosol] + Phosphate [cytosol] + Cu2+ [extracellular space]
   Genes: WP_013115611.1 or WP_013118863.1 or WP_081449801.1

62. Formate transport in via proton symport
   Formate [extracellular space] + H+ [extracellular space] -> Formate [cytosol] + H+ [cytosol]
   Genes: WP_013116681.1 or WP_013118094.1

63. Formate transport out via proton antiport
   Formate [cytosol] + H+ [extracellular space] -> H+ [cytosol] + Formate [extracellular space]
   Genes: WP_013116681.1

Genes: WP_052302749.1, WP_013117646.1, WP_013115967.1, WP_013115675.1, WP_081449801.1, WP_013115611.1, WP_013118863.1, WP_013116436.1, WP_013117795.1, WP_013118789.1, WP_013116681.1, WP_013118094.1, WP_081449788.1, WP_013116202.1, WP_013116203.1, WP_013116204.1, WP_013116029.1, WP_013116780.1, WP_013116781.1, WP_013116783.1, WP_013118276.1, WP_013116632.1, WP_013116633.1, WP_013115920.1, WP_013116365.1, WP_013116366.1, WP_052302755.1, WP_013115805.1, WP_013115996.1, WP_013115966.1, WP_013115678.1, WP_013118373.1, WP_013118374.1, WP_013118375.1, WP_013117704.1, WP_013115477.1, WP_013116614.1, WP_013116615.1, WP_013118012.1, WP_043600680.1, WP_013115907.1, WP_013118252.1, WP_013118253.1, WP_013118254.1, WP_013118255.1, WP_013117202.1, WP_013117203.1, WP_013117204.1, WP_043598975.1, WP_081449680.1, WP_013115720.1, WP_013117271.1, WP_013118363.1, WP_013117734.1, WP_013117740.1, WP_013117741.1